L-phenylalanine biosynthesis in Actinoplanes friuliensis DSM 7358

Class: Amino-acid biosynthesis. Proteins placed by automatic annotation (unreviewed entries).

Sub-pathway: phenylpyruvate from prephenate
Step 1 of 1: prephenate dehydratase (EC 4.2.1.51). Genes: pheA (AFR_42565, U5WCR6)
  prephenate + H(+) = 3-phenylpyruvate + CO2 + H2O [RHEA:21648]
